thiamine diphosphate biosynthesis II (Bacillus) in Minicystis rosea
Subsystem of Minicystis-rosea (paromita98/RECONSTRUCTION-OF-GENOME-SCALE-METABOLIC-MODEL), a genome-scale metabolic model of Minicystis rosea. It holds 3 reactions.

- 4-Methyl-5--2-phosphoethyl-thiazole + 4-Amino-2-methyl-5-diphosphomethylpyrimidine → PPi + Thiamine phosphate in the cytosol. 2-methyl-4-amino-5-hydroxymethylpyrimidine-diphosphate:4-methyl-5-(2-phosphoethyl)-thiazole 2-methyl-4-aminopyridine-5-methenyltransferase (EC 2.5.1.3), no gene assigned.
- H+ + ATP + Thiamine phosphate → TPP + ADP in the cytosol. ATP:thiamin-phosphate phosphotransferase (EC 2.7.4.16), no gene assigned.
- H+ + 4-Amino-2-methyl-5-diphosphomethylpyrimidine + 2-(2-Carboxy-4-methylthiazol-5-yl)ethyl phosphate → CO2 + PPi + Thiamine phosphate in the cytosol. thiamine-phosphate diphosphorylase (EC 2.5.1.3), no gene assigned.